A KEGG organism pathway
Organism: Halorhodospira halochloris (Prokaryotes > Bacteria > other Gammaproteobacteria > Halorhodospira)
Projected from a reference pathway through KEGG orthologs, so not all of it need apply to this organism.

Genes
  rpsA (HH1059_05700): SSU ribosomal protein S1p [K02945]
  rpsB (HH1059_07590): SSU ribosomal protein S2p [K02967]
  rpsC (HH1059_22200): SSU ribosomal protein S3p [K02982]
  rpsD (HH1059_22030): SSU ribosomal protein S4p [K02986]
  rpsE (HH1059_22090): SSU ribosomal protein S5p [K02988]
  rpsF (HH1059_05180): SSU ribosomal protein S6p [K02990]
  rpsG (HH1059_22300): SSU ribosomal protein S7p [K02992]
  rpsH (HH1059_22120): SSU ribosomal protein S8p [K02994]
  rpsI (HH1059_18080): SSU ribosomal protein S9p [K02996]
  rpsJ (HH1059_22270): SSU ribosomal protein S10p [K02946]
  rpsK (HH1059_22040): 30S ribosomal protein S11 [K02948]
  rpsL (HH1059_22310): 30S ribosomal protein S12 [K02950]
  rpsM (HH1059_22050): SSU ribosomal protein S13p [K02952]
  rpsN (HH1059_22130): SSU ribosomal protein S14p [K02954]
  rpsO (HH1059_11390): SSU ribosomal protein S15p [K02956]
  rpsP (HH1059_21740): SSU ribosomal protein S16p [K02959]
  rpsQ (HH1059_22170): SSU ribosomal protein S17p [K02961]
  rpsR (HH1059_05190): SSU ribosomal protein S18p [K02963]
  rpsS (HH1059_22220): SSU ribosomal protein S19p [K02965]
  rpsT (HH1059_05940): SSU ribosomal protein S20p [K02968]
  rpsU (HH1059_00930): SSU ribosomal protein S21p [K02970]
  rplA (HH1059_22360): LSU ribosomal protein L1p [K02863]
  rplB (HH1059_22230): LSU ribosomal protein L2p [K02886]
  rplC (HH1059_22260): LSU ribosomal protein L3p [K02906]
  rplD (HH1059_22250): LSU ribosomal protein L4p [K02926]
  rplE (HH1059_22140): LSU ribosomal protein L5p [K02931]
  rplF (HH1059_22110): LSU ribosomal protein L6p [K02933]
  rplL (HH1059_22340): LSU ribosomal protein L7/L12 [K02935]
  rplI (HH1059_05210): LSU ribosomal protein L9p [K02939]
  rplJ (HH1059_22350): LSU ribosomal protein L10p [K02864]
  rplK (HH1059_22370): LSU ribosomal protein L11p [K02867]
  rplM (HH1059_18090): LSU ribosomal protein L13p [K02871]
  rplN (HH1059_22160): LSU ribosomal protein L14p [K02874]
  rplO (HH1059_22070): LSU ribosomal protein L15p [K02876]
  rplP (HH1059_22190): LSU ribosomal protein L16p [K02878]
  rplQ (HH1059_22010): LSU ribosomal protein L17p [K02879]
  rplR (HH1059_22100): LSU ribosomal protein L18p [K02881]
  rplS (HH1059_21710): LSU ribosomal protein L19p [K02884]
  rplT (HH1059_20800): LSU ribosomal protein L20p [K02887]
  rplU (HH1059_05890): LSU ribosomal protein L21p [K02888]
  rplV (HH1059_22210): LSU ribosomal protein L22p [K02890]
  HH1059_14160: Mrr restriction system protein [K02892]
  rplW (HH1059_22240): LSU ribosomal protein L23p [K02892]
  rplX (HH1059_22150): LSU ribosomal protein L24p [K02895]
  rplY (HH1059_24030): LSU ribosomal protein L25p [K02897]
  rpmA (HH1059_05900): LSU ribosomal protein L27p [K02899]
  rpmB (HH1059_01470): LSU ribosomal protein L28p [K02902]
  rpmC (HH1059_22180): LSU ribosomal protein L29p [K02904]
  rpmD (HH1059_22080): 50S ribosomal protein L30 [K02907]
  HH1059_02060: LSU ribosomal protein L31p [K02909]
  rpmF (HH1059_13030): 50S ribosomal protein L32 [K02911]
  rpmG (HH1059_01480): 50S ribosomal protein L33 [K02913]
  rpmI (HH1059_20790): LSU ribosomal protein L35p [K02916]
  HH1059_r00020: 16S ribosomal RNA [K01977]
  HH1059_r00010: 23S ribosomal RNA [K01980]

The pathway described above: Ribosome - Halorhodospira halochloris
KEGG pathway hhk03010
Class: Genetic Information Processing > Translation
